Organism: Marvinbryantia formatexigens DSM 14469, genome GCF_025148285.1 (Clostridia); 1 of 5 orthologous groups of one pathway present.

- GcvT, Glycine cleavage system protein T (aminomethyltransferase) (COG0404; EC 2.1.2.10): NQ534_RS04555 (WP_040782248.1, 334 aa), NQ534_RS15990 (WP_006864655.1, 457 aa), NQ534_RS18100 (WP_176944179.1, 438 aa)
Not found in this genome: GcvP1 (COG0403), GcvP2 (COG1003), GcvH (COG0509), Lpd (COG1249)

Pathway or system: Glycine cleavage.
